Wybutosine-tRNA(Phe) biosynthesis in Apostichopus japonicus

Class: tRNA modification. Proteins placed by automatic annotation (unreviewed entries).

Member: tRNA 4-demethylwyosine synthase (AdoMet-dependent) (EC 4.1.3.44). Genes: BSL78_11445 (A0A2G8KUJ3)
  N(1)-methylguanosine(37) in tRNA(Phe) + pyruvate + S-adenosyl-L-methionine = 4-demethylwyosine(37) in tRNA(Phe) + 5'-deoxyadenosine + L-methionine + CO2 + H2O [RHEA:36347]
Member: tRNA(Phe) 7-[(3-amino-3-carboxypropyl)-4-demethylwyosine(37)-N(4)]-methyltransferase (EC 2.1.1.282). Genes: BSL78_17980 (A0A2G8KB16), BSL78_01083 (A0A2G8LPD3)
  4-demethyl-7-[(3S)-3-amino-3-carboxypropyl]wyosine(37) in tRNA(Phe) + S-adenosyl-L-methionine = 7-[(3S)-3-amino-3-carboxypropyl]wyosine(37) in tRNA(Phe) + S-adenosyl-L-homocysteine + H(+) [RHEA:36635]
Member: tRNA(Phe) [7-(3-amino-3-carboxypropyl)wyosine(37)-O]-methyltransferase (EC 2.1.1.290); tRNA(Phe) {7-[3-amino-3-(methoxycarbonyl)propyl]wyosine(37)-N}-methoxycarbonyltransferase (EC 2.3.1.231). Genes: BSL78_28880 (A0A2G8JEX5)
  7-[(3S)-3-amino-3-carboxypropyl]wyosine(37) in tRNA(Phe) + S-adenosyl-L-methionine = 7-[(3S)-(3-amino-3-methoxycarbonyl)propyl]wyosine(37) in tRNA(Phe) + S-adenosyl-L-homocysteine [RHEA:36903]
  7-[(3S)-(3-amino-3-methoxycarbonyl)propyl]wyosine(37) in tRNA(Phe) + S-adenosyl-L-methionine + CO2 = wybutosine(37) in tRNA(Phe) + S-adenosyl-L-homocysteine + 2 H(+) [RHEA:37119]
Member: tRNA(Phe) {7-[3-amino-3-(methoxycarbonyl)propyl]wyosine(37)-N}-methoxycarbonyltransferase (EC 2.3.1.231); tRNA(Phe) [7-(3-amino-3-carboxypropyl)wyosine(37)-O]-methyltransferase (EC 2.1.1.290). Genes: BSL78_23597 (A0A2G8JUX9)
  7-[(3S)-(3-amino-3-methoxycarbonyl)propyl]wyosine(37) in tRNA(Phe) + S-adenosyl-L-methionine + CO2 = wybutosine(37) in tRNA(Phe) + S-adenosyl-L-homocysteine + 2 H(+) [RHEA:37119]
  7-[(3S)-3-amino-3-carboxypropyl]wyosine(37) in tRNA(Phe) + S-adenosyl-L-methionine = 7-[(3S)-(3-amino-3-methoxycarbonyl)propyl]wyosine(37) in tRNA(Phe) + S-adenosyl-L-homocysteine [RHEA:36903]
